One subsystem of EMBL GEMs Candidimonas bauzanensis CGMCC 1 10190, a genome-scale metabolic model of Candidimonas bauzanensis CGMCC 1 10190: 10 reactions and 2 genes.
The model file names no subsystems; reactions are grouped by the subsystem or pathway that their identifiers have in BiGG, VMH, KEGG or MetaCyc, so a group may be only a fragment of its pathway.

1. FASm220
   3 H+ + (S)-Methylmalonyl-CoA + 2 NADPH + Arachidic acid => CO2 + CoA + H2O + 2 NADP+ + Methyl behenic acid  (cytosol)
   Genes: WP_073104347.1

2. FASm240
   3 H+ + (S)-Methylmalonyl-CoA + 2 NADPH + Methyl behenic acid => CO2 + CoA + H2O + 2 NADP+ + Dimethyl lignoceric acid  (cytosol)
   Genes: WP_073104347.1

3. FASm260
   3 H+ + (S)-Methylmalonyl-CoA + 2 NADPH + Dimethyl lignoceric acid => CO2 + CoA + H2O + 2 NADP+ + Tri-methyl hexacosanoate  (cytosol)
   Genes: WP_073104347.1

4. FASm280
   3 H+ + (S)-Methylmalonyl-CoA + 2 NADPH + Tri-methyl hexacosanoate => CO2 + CoA + H2O + 2 NADP+ + Tetra-methyl octacosanoate  (cytosol)
   Genes: WP_073104347.1

5. PDIMAS
   2 H+ + 2 Tetra-methyl octacosanoate + Phthiocerol A => 2 H2O + Phthiocerol dimycocerosate A (Mtb)  (cytosol)

6. GGLUCT2
   5 L Glutamyl L alanine => L-Alanine + 5-Oxoproline  (cytosol)

7. PREPTHS
   14 H+ + 2 Malonyl-CoA + 2 (S)-Methylmalonyl-CoA + 10 NADPH + Eicosanoyl-ACP (n-C20:0) => 2 CO2 + 4 CoA + 5 H2O + 10 NADP+ + Phthiocerol precursor bound ACP  (cytosol)

8. PREPHACPH
   H2O + Phthiocerol precursor bound ACP => Acyl carrier protein + H+ + Phthiocerol precursor  (cytosol)
   Genes: WP_073103162.1

9. PHTHDLS
   H+ + Phthiocerol precursor => CO2 + Phthiodolone  (cytosol)

10. PHTHS
   S-Adenosyl-L-methionine + NADPH + Phthiodolone => S-Adenosyl-L-homocysteine + NADP+ + Phthiocerol A  (cytosol)

Genes: WP_073104347.1, WP_073103162.1

Subsystem: Membrane Metabolism